5-phospho-alpha-D-ribose 1-diphosphate biosynthesis in Caldicellulosiruptor owensensis OL

Class: Metabolic intermediate biosynthesis. Proteins placed by automatic annotation (unreviewed entries).

Sub-pathway: 5-phospho-alpha-D-ribose 1-diphosphate from D-ribose 5-phosphate (route I)
Step 1 of 1: ribose-phosphate diphosphokinase (EC 2.7.6.1). Genes: prs (Calow_0512, E4Q4D3)
  D-ribose 5-phosphate + ATP = 5-phospho-alpha-D-ribose 1-diphosphate + AMP + H(+) [RHEA:15609]

Not placed at a step:
Member: phosphopentomutase (EC 5.4.2.7). Genes: deoB (Calow_1516, E4Q3B3)
  alpha-D-ribose 1-phosphate = D-ribose 5-phosphate [RHEA:18793]
  2-deoxy-alpha-D-ribose 1-phosphate = 2-deoxy-D-ribose 5-phosphate [RHEA:27658]
